A KEGG organism pathway
Organism: Methanocaldococcus infernus (Prokaryotes > Archaea > Methanobacteriota > Methanocaldococcus)
Projected from a reference pathway through KEGG orthologs, so not all of it need apply to this organism.

Reaction sequence 1:
1. D-Fructose 6-phosphate => D-Glucosamine 6-phosphate. L-Glutamine + D-Fructose 6-phosphate <=> L-Glutamate + D-Glucosamine 6-phosphate (R00768, EC 2.6.1.16). Catalysed by glutamine---fructose-6-phosphate transaminase (isomerizing): Metin_1335.
2. D-Glucosamine 6-phosphate <=> alpha-D-Glucosamine 1-phosphate. alpha-D-Glucosamine 1-phosphate <=> D-Glucosamine 6-phosphate (R02060, EC 5.4.2.10). Catalysed by phosphoglucosamine mutase: Metin_1086.
3. alpha-D-Glucosamine 1-phosphate => N-Acetyl-alpha-D-glucosamine 1-phosphate. Acetyl-CoA + alpha-D-Glucosamine 1-phosphate <=> CoA + N-Acetyl-alpha-D-glucosamine 1-phosphate (R05332, EC 2.3.1.157). Catalysed by UDP-N-acetylglucosamine diphosphorylase / glucose-1-phosphate thymidylyltransferase / UDP-N-acetylgalactosamine diphosphorylase / glucosamine-1-phosphate N-acetyltransferase / galactosamine-1-phosphate N-acetyltransferase: Metin_0997.
4. N-Acetyl-alpha-D-glucosamine 1-phosphate => UDP-N-acetyl-alpha-D-glucosamine. UTP + N-Acetyl-alpha-D-glucosamine 1-phosphate <=> Diphosphate + UDP-N-acetyl-alpha-D-glucosamine (R00416, EC 2.7.7.23). Catalysed by UDP-N-acetylglucosamine diphosphorylase / glucose-1-phosphate thymidylyltransferase / UDP-N-acetylgalactosamine diphosphorylase / glucosamine-1-phosphate N-acetyltransferase / galactosamine-1-phosphate N-acetyltransferase: Metin_0997.

Reaction sequence 2:
1. UDP-glucose => UDP-glucuronate. UDP-glucose + H2O + 2 NAD+ <=> UDP-glucuronate + 2 NADH + 2 H+ (R00286, EC 1.1.1.22). Catalysed by UDPglucose 6-dehydrogenase: Metin_1456.
2. UDP-glucuronate <=> UDP-D-galacturonate (R01385, EC 5.1.3.6). Catalysed by UDP-glucuronate 4-epimerase: Metin_1457.

Reaction sequence 3:
1. UDP-glucose <=> UDP-alpha-D-galactose (R00291, EC 5.1.3.2). Catalysed by UDP-glucose 4-epimerase: Metin_0128.
2. UDP-alpha-D-galactose <=> UDP-alpha-D-galactofuranose (R00505, EC 5.4.99.9). Catalysed by UDP-galactopyranose mutase: Metin_0221, Metin_1467.

Reaction sequence 4 (genes listed for only part of it):
1. D-Fructose 6-phosphate => D-Glucosamine 6-phosphate. Reaction R00768 (Metin_1335), as in step 1 of reaction sequence 1.
2. D-Glucosamine 6-phosphate <=> D-Galactosamine 6-phosphate. Reaction R12220. No gene is listed for this step.
3. D-Galactosamine 6-phosphate <=> alpha-D-Galactosamine 1-phosphate. Reaction R12221. No gene is listed for this step.
4. alpha-D-Galactosamine 1-phosphate => N-Acetyl-alpha-D-galactosamine 1-phosphate. Acetyl-CoA + alpha-D-Galactosamine 1-phosphate <=> CoA + N-Acetyl-alpha-D-galactosamine 1-phosphate (R12242, EC 2.3.1.276). Catalysed by UDP-N-acetylglucosamine diphosphorylase / glucose-1-phosphate thymidylyltransferase / UDP-N-acetylgalactosamine diphosphorylase / glucosamine-1-phosphate N-acetyltransferase / galactosamine-1-phosphate N-acetyltransferase: Metin_0997.
5. N-Acetyl-alpha-D-galactosamine 1-phosphate <=> UDP-N-acetyl-D-galactosamine. UTP + N-Acetyl-alpha-D-galactosamine 1-phosphate <=> Diphosphate + UDP-N-acetyl-D-galactosamine (R10183, EC 2.7.7.83). Catalysed by UDP-N-acetylglucosamine diphosphorylase / glucose-1-phosphate thymidylyltransferase / UDP-N-acetylgalactosamine diphosphorylase / glucosamine-1-phosphate N-acetyltransferase / galactosamine-1-phosphate N-acetyltransferase: Metin_0997.

Further reactions:
D-Glucose 1-phosphate <=> UDP-glucose. UTP + D-Glucose 1-phosphate <=> Diphosphate + UDP-glucose (R00289, EC 2.7.7.9). Catalysed by UTP--glucose-1-phosphate uridylyltransferase: Metin_0902.
D-Mannose 6-phosphate <=> D-Mannose 1-phosphate (R01818, EC 5.4.2.8). Catalysed by phosphomannomutase: Metin_0015.
UDP-N-acetyl-alpha-D-glucosamine <=> UDP-N-acetyl-D-mannosamine (R00420, EC 5.1.3.14). Catalysed by UDP-N-acetylglucosamine 2-epimerase (non-hydrolysing): Metin_1206.
alpha-D-Glucose 6-phosphate <=> beta-D-Fructose 6-phosphate (R02740, EC 5.3.1.9). Catalysed by glucose-6-phosphate isomerase: Metin_0228.
alpha-D-Glucose 6-phosphate <=> D-Fructose 6-phosphate (R13199, EC 5.3.1.9). Catalysed by glucose-6-phosphate isomerase: Metin_0228.
D-Glucose 1-phosphate => dTDP-glucose. dTTP + D-Glucose 1-phosphate <=> Diphosphate + dTDP-glucose (R02328, EC 2.7.7.24). Catalysed by UDP-N-acetylglucosamine diphosphorylase / glucose-1-phosphate thymidylyltransferase / UDP-N-acetylgalactosamine diphosphorylase / glucosamine-1-phosphate N-acetyltransferase / galactosamine-1-phosphate N-acetyltransferase: Metin_0997.
UDP-L-arabinose <=> UDP-L-arabinofuranose (R09009, EC 5.4.99.9). Catalysed by UDP-galactopyranose mutase: Metin_0221, Metin_1467.

Name of this pathway: Amino sugar and nucleotide sugar metabolism - Methanocaldococcus infernus
KEGG pathway mif00520
Class: Metabolism > Glycan biosynthesis and metabolism

Modules complete in this genome:
UDP-GlcNAc biosynthesis, prokaryotes, Fru-6P => UDP-GlcNAc (M00909)
UDP-GlcA/GalA biosynthesis, UDP-Glc => UDP-GlcA => UDP-GalA (M00999)
UDP-Galf biosynthesis, UDP-Glc => UDP-Galf (M01004)
